# Biotin metabolism - Agarivorans sp. OAG1
KEGG pathway agar00780
Organism: Agarivorans sp. OAG1 (Prokaryotes > Bacteria > other Gammaproteobacteria > Agarivorans)
Genes are placed on KEGG's reference pathway by orthology. The organism may not use every step.
Class: Metabolism > Metabolism of cofactors and vitamins

[Biotin biosynthesis, pimeloyl-ACP/CoA => biotin (module M00123, complete in this genome)]
(1) Pimeloyl-[acyl-carrier protein] => 8-Amino-7-oxononanoate. Pimeloyl-[acyl-carrier protein] + L-Alanine <=> 8-Amino-7-oxononanoate + Acyl-carrier protein + CO2 (R10124, EC 2.3.1.47). Catalysed by 8-amino-7-oxononanoate synthase: bioF (OAG1_21930).
(2) New starting compound: Pimeloyl-CoA => 8-Amino-7-oxononanoate. Pimeloyl-CoA + L-Alanine <=> 8-Amino-7-oxononanoate + CoA + CO2 (R03210, EC 2.3.1.47). Catalysed by 8-amino-7-oxononanoate synthase: bioF.
(3) 8-Amino-7-oxononanoate => 7,8-Diaminononanoate. S-Adenosyl-L-methionine + 8-Amino-7-oxononanoate <=> S-Adenosyl-4-methylthio-2-oxobutanoate + 7,8-Diaminononanoate (R03231, EC 2.6.1.62). Catalysed by adenosylmethionine---8-amino-7-oxononanoate aminotransferase: bioA (OAG1_21950).
(4) 7,8-Diaminononanoate => Dethiobiotin. ATP + 7,8-Diaminononanoate + CO2 <=> ADP + Orthophosphate + Dethiobiotin (R03182, EC 6.3.3.3). Catalysed by dethiobiotin synthetase: bioD (OAG1_21910).
(5) Dethiobiotin => Biotin. Dethiobiotin + Sulfur donor + 2 S-Adenosyl-L-methionine + 2 e- + 2 H+ <=> Biotin + 2 L-Methionine + 2 5'-Deoxyadenosine (R01078, EC 2.8.1.6). Catalysed by biotin synthase: bioB (OAG1_21940).

[Pimeloyl-ACP biosynthesis, BioC-BioH pathway, malonyl-ACP => pimeloyl-ACP (module M00572, partly present)]
(1) Malonyl-[acyl-carrier protein] => Malonyl-[acp] methyl ester. S-Adenosyl-L-methionine + Malonyl-[acyl-carrier protein] <=> S-Adenosyl-L-homocysteine + Malonyl-[acp] methyl ester (R09543, EC 2.1.1.197). Catalysed by malonyl-CoA O-methyltransferase: OAG1_21920.
(2) Malonyl-[acp] methyl ester => 3-Ketoglutaryl-[acp] methyl ester. Malonyl-[acp] methyl ester + Malonyl-[acyl-carrier protein] <=> 3-Ketoglutaryl-[acp] methyl ester + CO2 + Acyl-carrier protein (R10115, EC 2.3.1.179, 2.3.1.41). Catalysed by 3-oxoacyl-[acyl-carrier-protein] synthase I: OAG1_16710; 3-oxoacyl-[acyl-carrier-protein] synthase II: OAG1_19680.
(3) 3-Ketoglutaryl-[acp] methyl ester => 3-Hydroxyglutaryl-[acp] methyl ester. 3-Ketoglutaryl-[acp] methyl ester + NADPH + H+ <=> 3-Hydroxyglutaryl-[acp] methyl ester + NADP+ (R10116, EC 1.1.1.100). Catalysed by 3-oxoacyl-[acyl-carrier protein] reductase: fabG (OAG1_19660).
(4) 3-Hydroxyglutaryl-[acp] methyl ester => Enoylglutaryl-[acp] methyl ester. 3-Hydroxyglutaryl-[acp] methyl ester <=> Enoylglutaryl-[acp] methyl ester + H2O (R10117, EC 4.2.1.59). Catalysed by 3-hydroxyacyl-[acyl-carrier-protein] dehydratase: fabZ (OAG1_26570).
(5) Enoylglutaryl-[acp] methyl ester => Glutaryl-[acp] methyl ester. Reaction R10118. No gene is listed for this step.
(6) Glutaryl-[acp] methyl ester => 3-Ketopimeloyl-[acp] methyl ester. Glutaryl-[acp] methyl ester + Malonyl-[acyl-carrier protein] <=> 3-Ketopimeloyl-[acp] methyl ester + CO2 + Acyl-carrier protein (R10119, EC 2.3.1.179, 2.3.1.41). Catalysed by 3-oxoacyl-[acyl-carrier-protein] synthase I: OAG1_16710; 3-oxoacyl-[acyl-carrier-protein] synthase II: OAG1_19680.
(7) 3-Ketopimeloyl-[acp] methyl ester => 3-Hydroxypimeloyl-[acp] methyl ester. 3-Ketopimeloyl-[acp] methyl ester + NADPH + H+ <=> 3-Hydroxypimeloyl-[acp] methyl ester + NADP+ (R10120, EC 1.1.1.100). Catalysed by 3-oxoacyl-[acyl-carrier protein] reductase: fabG.
(8) 3-Hydroxypimeloyl-[acp] methyl ester => Enoylpimeloyl-[acp] methyl ester. 3-Hydroxypimeloyl-[acp] methyl ester <=> Enoylpimeloyl-[acp] methyl ester + H2O (R10121, EC 4.2.1.59). Catalysed by 3-hydroxyacyl-[acyl-carrier-protein] dehydratase: fabZ.
(9) Enoylpimeloyl-[acp] methyl ester => Pimeloyl-[acyl-carrier protein] methyl ester. Reaction R10122. No gene is listed for this step.
(10) Pimeloyl-[acyl-carrier protein] methyl ester => Pimeloyl-[acyl-carrier protein]. Pimeloyl-[acyl-carrier protein] methyl ester + H2O <=> Pimeloyl-[acyl-carrier protein] + Methanol (R09725, EC 3.1.1.85). Catalysed by pimeloyl-[acyl-carrier protein] methyl ester esterase: bioH (OAG1_36910).

[Further reactions]
- 8-Amino-7-(carboxyamino)nonanoate => Dethiobiotin. 8-Amino-7-(carboxyamino)nonanoate + ATP <=> Dethiobiotin + ADP + Orthophosphate (R12934, EC 6.3.3.3). Catalysed by dethiobiotin synthetase: bioD.
- Biotin => Biotinyl-5'-AMP. ATP + Biotin <=> Diphosphate + Biotinyl-5'-AMP (R01074, EC 6.3.4.15). Catalysed by BirA family transcriptional regulator, biotin operon repressor / biotin---[acetyl-CoA-carboxylase] ligase: birA (OAG1_36570).
- Biotinyl-5'-AMP => Holo-[carboxylase]. Biotinyl-5'-AMP + Apo-[carboxylase] <=> AMP + Holo-[carboxylase] (R05145, EC 6.3.4.15). Catalysed by BirA family transcriptional regulator, biotin operon repressor / biotin---[acetyl-CoA-carboxylase] ligase: birA.

[Modules complete in this genome]
- Biotin biosynthesis, pimeloyl-ACP/CoA => biotin (M00123)
